1-deoxy-D-xylulose 5-phosphate biosynthesis in Shimia marina

Class: Metabolic intermediate biosynthesis. Proteins placed by automatic annotation (unreviewed entries).

Sub-pathway: 1-deoxy-D-xylulose 5-phosphate from D-glyceraldehyde 3-phosphate and pyruvate
Step 1 of 1: 1-deoxy-D-xylulose-5-phosphate synthase (EC 2.2.1.7). Genes: dxs (SHM7688_00740, A0A0P1EMP7)
  D-glyceraldehyde 3-phosphate + pyruvate + H(+) = 1-deoxy-D-xylulose 5-phosphate + CO2 [RHEA:12605]
